Organism: Sediminihabitans luteus. Proteins placed by automatic annotation (unreviewed entries).

Sub-pathway: L-leucine from 3-methyl-2-oxobutanoate
Step 1 of 4: 2-isopropylmalate synthase (EC 2.3.3.13). Genes: leuA (CLV28_1422, A0A2M9CQ18)
  3-methyl-2-oxobutanoate + acetyl-CoA + H2O = (2S)-2-isopropylmalate + CoA + H(+) [RHEA:21524]
Step 2 of 4: 3-isopropylmalate dehydratase (EC 4.2.1.33). Genes: leuD (CLV28_1277, A0A2M9CPH6), leuC (CLV28_1276, A0A2M9CPH8)
  (2R,3S)-3-isopropylmalate = (2S)-2-isopropylmalate [RHEA:32287]
Step 3 of 4: 3-isopropylmalate dehydrogenase (EC 1.1.1.85). Genes: leuB (CLV28_1242, A0A2M9CPE9)
  (2R,3S)-3-isopropylmalate + NAD(+) = 4-methyl-2-oxopentanoate + CO2 + NADH [RHEA:32271]
Step 4 of 4: branched-chain-amino-acid transaminase (EC 2.6.1.42). Genes: CLV28_1243 (A0A2M9CPE8)
  L-isoleucine + 2-oxoglutarate = (S)-3-methyl-2-oxopentanoate + L-glutamate [RHEA:24801]
  L-leucine + 2-oxoglutarate = 4-methyl-2-oxopentanoate + L-glutamate [RHEA:18321]
  L-valine + 2-oxoglutarate = 3-methyl-2-oxobutanoate + L-glutamate [RHEA:24813]

Pathway: L-leucine biosynthesis (amino-acid biosynthesis) in Sediminihabitans luteus.
